A KEGG organism pathway
Organism: Mycolicibacterium mageritense (Prokaryotes > Bacteria > Actinomycetota > Mycolicibacterium)
Genes are placed on KEGG's reference pathway by orthology. The organism may not use every step.

Reactions
  L-Glutamate => gamma-L-Glutamyl-L-cysteine. ATP + L-Glutamate + L-Cysteine <=> ADP + Orthophosphate + gamma-L-Glutamyl-L-cysteine (R00894, EC 6.3.2.2). Catalysed by glutamate---cysteine ligase: egtA (MMAGJ_31180); glutamate---cysteine ligase / carboxylate-amine ligase: MMAGJ_09800, MMAGJ_37300.
  5-Oxoproline => L-Glutamate. ATP + 5-Oxoproline + 2 H2O <=> ADP + Orthophosphate + L-Glutamate (R00251, EC 3.5.2.9). Catalysed by 5-oxoprolinase (ATP-hydrolysing) subunit A: MMAGJ_33560, MMAGJ_76420.
  Glutathione => Glutathione disulfide. Hydrogen peroxide + 2 Glutathione <=> Glutathione disulfide + 2 H2O (R00274, EC 1.11.1.9). Catalysed by glutathione peroxidase: MMAGJ_13040.
  Glutathione => Cys-Gly + L-Glutamate. Glutathione + H2O <=> Cys-Gly + L-Glutamate (R00494, EC 3.4.19.13). Catalysed by gamma-glutamyltranspeptidase / glutathione hydrolase: ggt_1 (MMAGJ_39840), MMAGJ_43230, ggt_2 (MMAGJ_60900).
  Cys-Gly => Glycine + L-Cysteine. Cys-Gly + H2O <=> L-Cysteine + Glycine (R00899, EC 3.4.11.1, 3.4.11.2). Catalysed by leucyl aminopeptidase: pepA (MMAGJ_72480); aminopeptidase N: pepN (MMAGJ_77450).
  Glutathione + L-Amino acid => (5-L-Glutamyl)-L-amino acid + Cys-Gly. Glutathione + L-Amino acid <=> Cys-Gly + (5-L-Glutamyl)-L-amino acid (R01262, EC 2.3.2.2). Catalysed by gamma-glutamyltranspeptidase / glutathione hydrolase: ggt_1, MMAGJ_43230, ggt_2.
  R-S-Glutathione => R-S-Cysteinylglycine + L-Glutamate. R-S-Glutathione + H2O <=> R-S-Cysteinylglycine + L-Glutamate (R03916, EC 2.3.2.2). Catalysed by gamma-glutamyltranspeptidase / glutathione hydrolase: ggt_1, MMAGJ_43230, ggt_2.
  R-S-Cysteinylglycine => S-Substituted L-cysteine + Glycine. R-S-Cysteinylglycine + H2O <=> S-Substituted L-cysteine + Glycine (R04951, EC 3.4.11.1, 3.4.11.2). Catalysed by leucyl aminopeptidase: pepA; aminopeptidase N: pepN.
  NADP+ => NADPH. Isocitrate + NADP+ <=> 2-Oxoglutarate + CO2 + NADPH + H+ (R00267, EC 1.1.1.42). Catalysed by isocitrate dehydrogenase: MMAGJ_45730, icd (MMAGJ_45740).
  NADP+ => NADPH. 6-Phospho-D-gluconate + NADP+ <=> D-Ribulose 5-phosphate + CO2 + NADPH + H+ (R01528, EC 1.1.1.44). Catalysed by 6-phosphogluconate dehydrogenase: MMAGJ_24390, gnd_1 (MMAGJ_66650), gnd_2 (MMAGJ_74210).
  NADP+ => NADPH. beta-D-Glucose 6-phosphate + NADP+ <=> D-Glucono-1,5-lactone 6-phosphate + NADPH + H+ (R02736, EC 1.1.1.363, 1.1.1.49). Catalysed by glucose-6-phosphate 1-dehydrogenase: zwf_1 (MMAGJ_19020), zwf_2 (MMAGJ_41750), zwf_3 (MMAGJ_61180), zwf_4 (MMAGJ_74060).

Compounds on the reference map, across all species
NADPH; NADP+; Acetyl-CoA; L-Glutamate; Glycine; Glutathione; Ascorbate; L-Ornithine; L-Cysteine; Glutathione disulfide; Putrescine; L-Amino acid; Spermidine; gamma-L-Glutamyl-L-cysteine; Spermine; RX; Cys-Gly; Cadaverine; 5-Oxoproline; Trypanothione; R-S-Glutathione; Trypanothione disulfide; Bis-gamma-glutamylcystine; (5-L-Glutamyl)-L-amino acid; Dehydroascorbate; S-Substituted L-cysteine; S-Substituted N-acetyl-L-cysteine; R-S-Cysteinylglycine; Glutathionylspermidine; Glutathionylspermine; Bis(glutathionyl)spermine; Bis(glutathionyl)spermine disulfide; Aminopropylcadaverine; Glutathionylaminopropylcadaverine; Homotrypanothione; Homotrypanothione disulfide; Tryparedoxin; Tryparedoxin disulfide

The pathway described above: Glutathione metabolism - Mycolicibacterium mageritense
KEGG pathway mmat00480
Class: Metabolism > Metabolism of other amino acids

Related pathways
  Arginine biosynthesis; Alanine, aspartate and glutamate metabolism; Cysteine and methionine metabolism; Taurine and hypotaurine metabolism; Cyanoamino acid metabolism
